Chromatin organisation > nucleosome remodeling > other chromatin remodeling activities > SSO1653-like group > chromatin remodeling factor (SHPRH)
Brassica rapa, MapMan bin assignment (PLAZA 5.0)

Identifier: 12.4.8.2.1
Parent bin: Chromatin organisation > nucleosome remodeling > other chromatin remodeling activities > SSO1653-like group

Genes assigned to this bin (2):
- BraA04t18570Z
- BraA04t16237Z
